L-cysteine biosynthesis in Streptococcus gordonii str. Challis substr. CH1

Class: Amino-acid biosynthesis. Proteins placed by automatic annotation (unreviewed entries).

Sub-pathway: L-cysteine from L-serine
Step 1 of 2: serine O-acetyltransferase (EC 2.3.1.30). Genes: cysE (SGO_0345, A8AV54)
  L-serine + acetyl-CoA = O-acetyl-L-serine + CoA [RHEA:24560]
Step 2 of 2: cysteine synthase (EC 2.5.1.47). Genes: cysK (SGO_0606, A8AVW2)
  O-acetyl-L-serine + hydrogen sulfide = L-cysteine + acetate [RHEA:14829]
